One subsystem of EMBL GEMs Dietzia alimentaria 72, a genome-scale metabolic model of Dietzia alimentaria 72: 8 reactions and 9 genes.
The model file names no subsystems; reactions are grouped by the subsystem or pathway that their identifiers have in BiGG, VMH, KEGG or MetaCyc, so a group may be only a fragment of its pathway.

reaction | equation | compartment | EC | gene rule | PMID
D-serine dehydrogenase | Nicotinamide adenine dinucleotide phosphate + D-Serine ⇌ 2-Aminomalonate semialdehyde + H+ + Nicotinamide adenine dinucleotide phosphate - reduced | cytosol | - | WP_010540418.1 or WP_010540921.1 | -
L-serine dehydrogenase | Nicotinamide adenine dinucleotide phosphate + L-Serine ⇌ 2-Aminomalonate semialdehyde + H+ + Nicotinamide adenine dinucleotide phosphate - reduced | cytosol | 1.1.1.276 | WP_010540418.1 or WP_010540921.1 | -
Glycerate kinase | ATP + (R)-Glycerate → D-Glycerate 2-phosphate + ADP + H+ | cytosol | 2.7.1.31 | WP_010539852.1 | -
Phosphoglycerate dehydrogenase | 3-Phospho-D-glycerate + Nicotinamide adenine dinucleotide → 3-Phosphohydroxypyruvate + H+ + Nicotinamide adenine dinucleotide - reduced | cytosol | 1.1.1.95 | WP_010541504.1 | -
Phosphoserine transaminase | 3-Phosphohydroxypyruvate + L-Glutamate → 2-Oxoglutarate + O-Phospho-L-serine | cytosol | 2.6.1.52 | WP_010542125.1 | -
Phosphoserine phosphatase (L-serine) | H2O + O-Phospho-L-serine → Phosphate + L-Serine | cytosol | 3.1.3.3 | WP_010541949.1 or WP_081477144.1 | -
Glycine hydroxymethyltransferase, reversible | L-Serine + 5,6,7,8-Tetrahydrofolate ⇌ Glycine + H2O + 5,10-Methylenetetrahydrofolate | cytosol | 2.1.2.1 | WP_010541331.1 | -
Glycine C-acetyltransferase | Acetyl-CoA + Glycine ⇌ L-2-Amino-3-oxobutanoate + Coenzyme A | cytosol | 2.3.1.37 | WP_010541104.1 | -

Genes: WP_010540418.1, WP_010540921.1, WP_010541331.1, WP_010541104.1, WP_010539852.1, WP_010541504.1, WP_010542125.1, WP_010541949.1, WP_081477144.1

Subsystem: Glycine and Serine Metabolism